Organism: Juglans regia

Inferred computationally, by protein orthology, from the curated rice pathway; names of forms and residue numbers follow that pathway's proteins.

Steps:

Step 1: Transcription of OsETR2
Outputs: Homologues of OsETR2
Takes place in: nucleoplasm
Positive regulators: Homologues of OsERF1
Where:
  Homologues of OsETR2 = any of LOC109007220, LOC108993629, LOC108983523
  Homologues of OsERF1 = any of LOC108994394, LOC109002493, LOC108998792, LOC108987508, LOC118349244, LOC109005134, LOC109014750, LOC109015003

Genes (11): LOC108983523, LOC108987508, LOC108993629, LOC108994394, LOC108998792, LOC109002493, LOC109005134, LOC109007220, LOC109014750, LOC109015003, LOC118349244

Pathway: Ethylene mediated signaling
Plant Reactome R-JRE-5225756; GO: ethylene-activated signaling pathway (GO:0009873)

Parent pathway: Ethylene biosynthesis and signaling